L-tryptophan biosynthesis in Circinella minor

Class: Amino-acid biosynthesis. Proteins placed by automatic annotation (unreviewed entries).

Sub-pathway: L-tryptophan from chorismate
Step 4 of 5: indole-3-glycerol-phosphate synthase (EC 4.1.1.48); phosphoribosylanthranilate isomerase (EC 5.3.1.24); anthranilate synthase (EC 4.1.3.27). Genes: INT45_001589 (A0A8H7S427)
  1-(2-carboxyphenylamino)-1-deoxy-D-ribulose 5-phosphate + H(+) = (1S,2R)-1-C-(indol-3-yl)glycerol 3-phosphate + CO2 + H2O [RHEA:23476]
  N-(5-phospho-beta-D-ribosyl)anthranilate = 1-(2-carboxyphenylamino)-1-deoxy-D-ribulose 5-phosphate [RHEA:21540]
  chorismate + L-glutamine = anthranilate + pyruvate + L-glutamate + H(+) [RHEA:21732]
Step 5 of 5: tryptophan synthase (EC 4.2.1.20). Genes: INT45_011393 (A0A8H7VM57)
  (1S,2R)-1-C-(indol-3-yl)glycerol 3-phosphate + L-serine = D-glyceraldehyde 3-phosphate + L-tryptophan + H2O [RHEA:10532]

Not placed at a step:
Other members. Genes: INT45_013933 (A0A8H7S1M1)
